Organism: Calamus simplicifolius
Source: MapMan bin assignment (PLAZA 5.0)

Genes assigned to this bin (3):
- CALSI_Maker00014933
- CALSI_Maker00034589
- CALSI_Maker00048820

MapMan bin: Chromatin organisation > post-translational histone modification > histone phosphorylation > protein kinase (Haspin)
Identifier: 12.3.5.3
Parent bin: Chromatin organisation > post-translational histone modification > histone phosphorylation
